Lactobacillus otakiensis DSM 19908 = JCM 15040 (Tjmoutinho/Lactobacillus): Purine metabolism
Organism: Lentilactobacillus otakiensis DSM 19908 = JCM 15040
44 reactions and 42 genes.
The model file names no subsystems; reactions are grouped by the subsystem or pathway that their identifiers have in BiGG, VMH, KEGG or MetaCyc, so a group may be only a fragment of its pathway.

- H2O + ATP -> ADP + Phosphate + H+ in the cytosol. ATP phosphohydrolase (protein-secreting) (EC 3.6.1.15, 3.6.1.3, 3.6.1.5), encoded by 1423780_._4_._peg_._2061 or 1423780_._4_._peg_._829.
- H2O + Guanosine 3',5'-bis(diphosphate) -> PPi + GDP in the cytosol. guanosine-3',5'-bis(diphosphate) 3'-diphosphohydrolase (EC 3.1.7.2), encoded by 1423780_._4_._peg_._1213.
- ATP + AMP + H+ <-> 2 ADP in the cytosol. ATP:AMP phosphotransferase (EC 2.7.4.3), encoded by 1423780_._4_._peg_._722.
- ATP + Deoxyguanosine <-> ADP + H+ + dGMP in the cytosol. ATP:deoxyguanosine 5'-phosphotransferase (EC 2.7.1.113), encoded by ((1423780_._4_._peg_._1467 or 1423780_._4_._peg_._753) and (1423780_._4_._peg_._1467 or 1423780_._4_._peg_._753)) or (1423780_._4_._peg_._1467 or 1423780_._4_._peg_._753).
- ATP + H+ + dGMP <-> ADP + dGDP in the cytosol. ATP:(d)GMP phosphotransferase (EC 2.7.4.12, 2.7.4.8), encoded by 1423780_._4_._peg_._1354 or 1423780_._4_._peg_._1354.
- H2O + Adenosine <-> D-Ribose + Adenine in the cytosol. Adenosine ribohydrolase (EC 3.2.2.1, 3.2.2.7, 3.2.2.8), encoded by 1423780_._4_._peg_._1916 or 1423780_._4_._peg_._370.
- H2O + Xanthosine <-> D-Ribose + XAN in the cytosol. Xanthosine ribohydrolase (EC 3.2.2.1, 3.2.2.8), encoded by 1423780_._4_._peg_._1916 or 1423780_._4_._peg_._370.
- H2O + Inosine <-> D-Ribose + HYXN in the cytosol. Inosine ribohydrolase (EC 3.2.2.1, 3.2.2.2, 3.2.2.8), encoded by 1423780_._4_._peg_._1916 or 1423780_._4_._peg_._370.
- H2O + Guanosine <-> D-Ribose + Guanine in the cytosol. Guanosine ribohydrolase (EC 3.2.2.1, 3.2.2.8), encoded by 1423780_._4_._peg_._1916 or 1423780_._4_._peg_._370.
- PRPP + Guanine -> PPi + H+ + GMP in the cytosol. GMP:diphosphate 5-phospho-alpha-D-ribosyltransferase (EC 2.4.2.22, 2.4.2.7, 2.4.2.8), encoded by 1423780_._4_._peg_._2013.
- NADPH + 2 H+ + GMP -> NADP + NH3 + IMP in the cytosol. inosine-5'-phosphate:NADP+ oxidoreductase (aminating) (EC 1.6.6.8, 1.7.1.7), encoded by 1423780_._4_._peg_._348.
- GTP + L-Aspartate + IMP -> Phosphate + GDP + 2 H+ + Adenylosuccinate in the cytosol. IMP:L-aspartate ligase (GDP-forming) (EC 6.3.4.4), encoded by 1423780_._4_._peg_._347.
- Adenylosuccinate <-> AMP + Fumarate in the cytosol. N6-(1,2-dicarboxyethyl)AMP AMP-lyase (fumarate-forming) (EC 4.3.2.2), encoded by 1423780_._4_._peg_._346 or 1423780_._4_._peg_._346.
- SAICAR <-> H+ + Fumarate + AICAR in the cytosol. 1-(5'-Phosphoribosyl)-5-amino-4-(N-succinocarboxamide)-imidazole AMP-lyase (EC 4.3.2.2), encoded by 1423780_._4_._peg_._346 or 1423780_._4_._peg_._346.
- 10-Formyltetrahydrofolate + AICAR <-> Tetrahydrofolate + FAICAR in the cytosol. 10-Formyltetrahydrofolate:5'-phosphoribosyl-5-amino-4-imidazolecarboxamide formyltransferase (EC 2.1.2.3), encoded by 1423780_._4_._peg_._476 and 1423780_._4_._peg_._476.
- 10-Formyltetrahydrofolate + GAR <-> H+ + Tetrahydrofolate + N-Formyl-GAR in the cytosol. 10-Formyltetrahydrofolate:5'-phosphoribosylglycinamide formyltransferase (EC 2.1.2.2), encoded by 1423780_._4_._peg_._477 or 1423780_._4_._peg_._477.
- H2O + ATP + L-Glutamine + N-Formyl-GAR -> ADP + Phosphate + L-Glutamate + H+ + 5'-Phosphoribosylformylglycinamidine in the cytosol. 5'-Phosphoribosylformylglycinamide:L-glutamine amido-ligase (ADP-forming) (EC 6.3.5.3), encoded by 1423780_._4_._peg_._480 and 1423780_._4_._peg_._481.
- ATP + 5'-Phosphoribosylformylglycinamidine <-> ADP + Phosphate + H+ + AIR in the cytosol. 2-(Formamido)-N1-(5-phosphoribosyl)acetamidine cyclo-ligase (ADP-forming) (EC 6.3.3.1), encoded by 1423780_._4_._peg_._478 or 1423780_._4_._peg_._478.
- H2O + IMP <-> FAICAR in the cytosol. IMP 1,2-hydrolase (decyclizing) (EC 2.1.2.3, 3.5.4.10), encoded by 1423780_._4_._peg_._476 and 1423780_._4_._peg_._476.
- H2O + NAD + IMP <-> NADH + H+ + XMP in the cytosol. IMP:NAD+ oxidoreductase (EC 1.1.1.205), encoded by 1423780_._4_._peg_._264.
- ATP + H+ + GMP <-> ADP + GDP in the cytosol. ATP:GMP phosphotransferase (EC 2.7.4.8), encoded by 1423780_._4_._peg_._1354 or 1423780_._4_._peg_._1354.
- H2O + H+ + Guanine <-> NH3 + XAN in the cytosol. Guanine aminohydrolase (EC 3.5.4.3), encoded by 1423780_._4_._peg_._937.
- PRPP + XAN -> PPi + H+ + XMP in the cytosol. XMP:pyrophosphate phosphoribosyltransferase (EC 2.4.2.22, 2.4.2.8), encoded by 1423780_._4_._peg_._2013 or 1423780_._4_._peg_._706.
- PRPP + HYXN -> PPi + H+ + IMP in the cytosol. IMP:diphosphate phospho-D-ribosyltransferase (EC 2.4.2.8), encoded by 1423780_._4_._peg_._2013.
- PRPP + Adenine -> PPi + AMP + H+ in the cytosol. AMP:diphosphate phospho-D-ribosyltransferase (EC 2.4.2.7, 2.4.2.8), encoded by 1423780_._4_._peg_._106 or 1423780_._4_._peg_._1812.
- H2O + L-Glutamine + PRPP -> PPi + L-Glutamate + H+ + 5-Phosphoribosylamine in the cytosol. 5-phosphoribosylamine:diphosphate phospho-alpha-D-ribosyltransferase (glutamate-amidating) (EC 2.4.2.14), encoded by 1423780_._4_._peg_._479 or 1423780_._4_._peg_._168.
- ATP + Glycine + 5-Phosphoribosylamine -> ADP + Phosphate + H+ + GAR in the cytosol. 5-Phospho-D-ribosylamine:glycine ligase (ADP-forming) (EC 6.3.4.13), encoded by 1423780_._4_._peg_._475.
- ATP + L-Aspartate + 5'-Phosphoribosyl-4-carboxy-5-aminoimidazole -> ADP + Phosphate + H+ + SAICAR in the cytosol. 1-(5-Phosphoribosyl)-5-amino-4-carboxyimidazole:L-aspartate ligase (ADP-forming) (EC 6.3.2.6), encoded by 1423780_._4_._peg_._483 or 1423780_._4_._peg_._478.
- H2O + ADPribose -> AMP + 2 H+ + ribose-5-phosphate in the cytosol. ADPribose ribophosphohydrolase (EC 3.6.1.-, 3.6.1.13, 3.6.1.21), encoded by 1423780_._4_._peg_._1739.
- ATP + Deoxyadenosine <-> ADP + H+ + dAMP in the cytosol. ATP:deoxyadenosine 5'-phosphotransferase (EC 2.7.1.76), encoded by (1423780_._4_._peg_._1467 or 1423780_._4_._peg_._753) and (1423780_._4_._peg_._1467 or 1423780_._4_._peg_._753).
- ATP + H+ + dAMP <-> ADP + dADP in the cytosol. ATP:dAMP phosphotransferase (EC 2.7.4.11, 2.7.4.3), encoded by 1423780_._4_._peg_._722.
- Phosphate + Urate-3-ribonucleoside <-> Urate + Ribose 1-phosphate in the cytosol. urate-3-ribonucleoside:phosphate D-ribosyltransferase (EC 2.4.2.16), encoded by 1423780_._4_._peg_._693.
- ADP + trdrd -> H2O + dADP + trdox in the cytosol. 2'-Deoxyadenosine 5'-diphosphate:oxidized-thioredoxin 2'-oxidoreductase (EC 1.17.4.1), encoded by 1423780_._4_._peg_._1586 and 1423780_._4_._peg_._1587 and 1423780_._4_._peg_._2112.
- ATP + GTP <-> AMP + 2 H+ + Guanosine 5'-triphosphate,3'-diphosphate in the cytosol. ATP:GTP 3'-diphosphotransferase (EC 2.7.6.5), encoded by 1423780_._4_._peg_._1213 or (1423780_._4_._peg_._1715 or 1423780_._4_._peg_._175).
- H2O + 2',3'-Cyclic AMP -> H+ + 3'-AMP in the cytosol. 2',3'-Cyclic AMP 3'-nucleotidohydrolase (EC 3.1.4.16), encoded by 1423780_._4_._peg_._377.
- H2O + 2',3'-Cyclic GMP -> H+ + Gp in the cytosol. 2',3'-Cyclic GMP 3'-nucleotidohydrolase (EC 3.1.4.16), encoded by 1423780_._4_._peg_._377.
- ATP + Adenosine <-> ADP + AMP + H+ in the cytosol. ATP:adenosine 5'-phosphotransferase (EC 2.7.1.20, 2.7.1.74), encoded by 1423780_._4_._peg_._1421.
- GDP + trdrd -> H2O + dGDP + trdox in the cytosol. 2'-Deoxyguanosine 5'-diphosphate:oxidized-thioredoxin 2'-oxidoreductase (EC 1.17.4.1), encoded by 1423780_._4_._peg_._1586 and 1423780_._4_._peg_._1587 and 1423780_._4_._peg_._2112.
- ATP + CO2 + NH3 <-> ADP + 2 H+ + Carbamoylphosphate in the cytosol. ATP:carbamate phosphotransferase (EC 2.7.2.2), encoded by 1423780_._4_._peg_._391 or 1423780_._4_._peg_._534.
- H2O + 5-Hydroxyisourate -> H+ + 5-Hydroxy-2-oxo-4-ureido-2,5-dihydro-1H-imidazole-5-carboxylate in the cytosol. 5-Hydroxyisourate amidohydrolase (EC 3.5.2.17), encoded by 1423780_._4_._peg_._573.
- 5-Hydroxy-2-oxo-4-ureido-2,5-dihydro-1H-imidazole-5-carboxylate -> CO2 + (R)-Allantoin in the cytosol. rxn04457, no gene assigned.
- H2O + 2 H+ + Allantoate -> CO2 + NH3 + Ureidoglycine in the cytosol. allantoate amidinohydrolase (decarboxylating) (EC 3.5.3.9), encoded by 1423780_._4_._peg_._2080.
- H2O + Ureidoglycine <-> NH3 + Ureidoglycolate in the cytosol. Ureidoglycine aminohydrolase (EC 3.5.3.-, 3.5.3.26), encoded by 1423780_._4_._peg_._2080 or (1423780_._4_._peg_._533 or 1423780_._4_._peg_._535).
- H2O + 2 H+ + 5-Ureido-4-imidazole carboxylate <-> CO2 + NH3 + 5-Amino-4-imidazole carboxylate in the cytosol. rxn03323 (EC 3.5.3.-), encoded by 1423780_._4_._peg_._533 or 1423780_._4_._peg_._535.